Organism: Toxostoma redivivum. Proteins placed by automatic annotation (unreviewed entries).

Sub-pathway: myo-inositol from D-glucose 6-phosphate
Step 1 of 2: inositol-3-phosphate synthase (EC 5.5.1.4). Genes: Isyna1a (TOXRED_R15044, A0A7K5JG33)
  D-glucose 6-phosphate = 1D-myo-inositol 3-phosphate [RHEA:10716]
Step 2 of 2: inositol-phosphate phosphatase (EC 3.1.3.25). Genes: Impa2 (TOXRED_R03639, A0A7K5J0V9)
  a myo-inositol phosphate + H2O = myo-inositol + phosphate [RHEA:24056]

Not placed at a step:
Other members. Genes: Impa1 (TOXRED_R00591, A0A7K5JGY3)

Pathway: myo-inositol biosynthesis (polyol metabolism) in Toxostoma redivivum.
